IMP biosynthesis via de novo pathway in Panaeolus cyanescens

Class: Purine metabolism. Proteins placed by automatic annotation (unreviewed entries).

Sub-pathway: 5-amino-1-(5-phospho-D-ribosyl)imidazole from N(2)-formyl-N(1)-(5-phospho-D-ribosyl)glycinamide
Step 1 of 2: phosphoribosylformylglycinamidine synthase (EC 6.3.5.3). Genes: CVT24_001554 (A0A409YF85)
  N(2)-formyl-N(1)-(5-phospho-beta-D-ribosyl)glycinamide + L-glutamine + ATP + H2O = 2-formamido-N(1)-(5-O-phospho-beta-D-ribosyl)acetamidine + L-glutamate + ADP + phosphate + H(+) [RHEA:17129]
Step 2 of 2: phosphoribosylformylglycinamidine cyclo-ligase (EC 6.3.3.1); phosphoribosylamine--glycine ligase (EC 6.3.4.13). Genes: CVT24_009858 (A0A409VXW8)
  2-formamido-N(1)-(5-O-phospho-beta-D-ribosyl)acetamidine + ATP = 5-amino-1-(5-phospho-beta-D-ribosyl)imidazole + ADP + phosphate + H(+) [RHEA:23032]
  5-phospho-beta-D-ribosylamine + glycine + ATP = N(1)-(5-phospho-beta-D-ribosyl)glycinamide + ADP + phosphate + H(+) [RHEA:17453]

Sub-pathway: 5-amino-1-(5-phospho-D-ribosyl)imidazole-4-carboxylate from 5-amino-1-(5-phospho-D-ribosyl)imidazole (carboxylase route)
Step 1 of 1: phosphoribosylaminoimidazole carboxylase (EC 4.1.1.21). Genes: CVT24_006907 (A0A409VK60)
  5-amino-1-(5-phospho-D-ribosyl)imidazole-4-carboxylate + H(+) = 5-amino-1-(5-phospho-beta-D-ribosyl)imidazole + CO2 [RHEA:10792]

Sub-pathway: 5-amino-1-(5-phospho-D-ribosyl)imidazole-4-carboxamide from 5-amino-1-(5-phospho-D-ribosyl)imidazole-4-carboxylate
Step 2 of 2: adenylosuccinate lyase (EC 4.3.2.2). Genes: CVT24_008240 (A0A409VF83)
  N(6)-(1,2-dicarboxyethyl)-AMP = fumarate + AMP [RHEA:16853]
  (2S)-2-[5-amino-1-(5-phospho-beta-D-ribosyl)imidazole-4-carboxamido]succinate = 5-amino-1-(5-phospho-beta-D-ribosyl)imidazole-4-carboxamide + fumarate [RHEA:23920]

Sub-pathway: IMP from 5-formamido-1-(5-phospho-D-ribosyl)imidazole-4-carboxamide
Step 1 of 1: IMP cyclohydrolase (EC 3.5.4.10); phosphoribosylaminoimidazolecarboxamide formyltransferase (EC 2.1.2.3). Genes: CVT24_000761 (A0A409YZ36)
  IMP + H2O = 5-formamido-1-(5-phospho-D-ribosyl)imidazole-4-carboxamide [RHEA:18445]
  (6R)-10-formyltetrahydrofolate + 5-amino-1-(5-phospho-beta-D-ribosyl)imidazole-4-carboxamide = 5-formamido-1-(5-phospho-D-ribosyl)imidazole-4-carboxamide + (6S)-5,6,7,8-tetrahydrofolate [RHEA:22192]

Not placed at a step:
Other members. Genes: CVT24_011519 (A0A409VMG6), CVT24_000704 (A0A409YT07)
